Organism: Musa acuminata
Source: MapMan bin assignment (PLAZA 5.0)

Genes assigned to this bin (1):
- Ma07_g28820

MapMan bin: RNA biosynthesis > RNA polymerase II-dependent transcription > RNA polymerase-II phosphorylation/dephosphorylation > group-II phosphatase
Identifier: 15.3.2.3
Parent bin: RNA biosynthesis > RNA polymerase II-dependent transcription > RNA polymerase-II phosphorylation/dephosphorylation
